AGORA2 Faecalibacterium cf prausnitzii KLE1255: Cell wall biosynthesis
Organism: Faecalibacterium cf prausnitzii KLE1255
29 reactions and 20 genes.

- N-Acetyl-beta-D-mannosaminyl-1,4-N-acetyl-D- glucosaminyldiphosphoundecaprenol + 45 CDPglycerol ⇌ 45 CMP + 45 H+ + Prenol-45n teichoic acid in the cytosol. CDP-glycerol polyglycerophosphate glycerophosphotransferase, no gene assigned.
- 45 D-alanine + 45 ATP + Prenol-45n teichoic acid → 45 AMP + 45 H2O + 45 Diphosphate + Prenol-45n teichoic acid-alanine substituted in the cytosol. D-alanine-polyphosphoribitol ligase, no gene assigned.
- Peptidoglycan polymer (n-1 subunits) + Prenol-45n teichoic acid-alanine substituted ⇌ glycerol teichoic acid (n=45), linked, D-ala substituted + Undecaprenyl phosphate in the cytosol. Teichoic acid D-alanine substituted export, encoded by 748224.3.peg.1766.
- UDP-N-acetyl-alpha-D-glucosamine(2-) + Undecaprenyl phosphate → UMP + Undecaprenyl diphospho N-acetyl-glucosamine in the cytosol. UDP-N-acetylglucosamine:undecaprenylphosphate N-acetylglucosamine -1-phosphate transferase (EC 2.7.8.33), no gene assigned.
- H2O + 30 UDP-N-acetyl-D-galactosamine(2-) + 30 UDPglucose ⇌ minor teichoic acid (acetylgalactosamine glucose phosphate, n=30) + 30 UDP + 30 UMP in the cytosol. Minor teichoic acid synthesis (n=30), no gene assigned.
- UDP-N-acetylmuramoyl-L-alanyl-gamma-D-glutamyl-L-lysyl-D-alanyl-D-alanine + Undecaprenyl phosphate → Undecaprenyl-diphospho-N-acetylmuramoyl-L-alanyl-gamma-D-glutamyl-L-lysyl-D-alanyl-D-alanine + UMP in the cytosol. phospho-N-acetylmuramoyl-pentapeptide-transferase (gamma-glutamate) (EC 2.7.8.13), encoded by 748224.3.peg.1264 or 748224.3.peg.1843.
- Undecaprenyl-diphospho-N-acetylmuramoyl-L-alanyl-gamma-D-glutamyl-L-lysyl-D-alanyl-D-alanine + UDP-N-acetyl-alpha-D-glucosamine(2-) → H+ + Undecaprenyl-diphospho-N-acetylmuramoyl-(N-acetylglucosamine)-L-alanyl-gamma-D-glutamyl-L-lysyl-D-alanyl-D-alanine + UDP in the cytosol. UDP-N-acetylglucosamine-N-acetylmuramyl-(pentapeptide)pyrophosphoryl-undecaprenol N-acetylglucosamine transferase (EC 2.4.1.227), encoded by 748224.3.peg.1844.
- ATP + Ammonium + Undecaprenyl-diphospho-N-acetylmuramoyl-(N-acetylglucosamine)-L-alanyl-gamma-D-glutamyl-L-lysyl-D-alanyl-D-alanine → ADP + H+ + phosphate + Undecaprenyl-diphospho-N-acetylmuramoyl-(N-acetylglucosamine)-L-alanyl-D-isoglutaminyl-L-lysyl-D-alanyl-D-alanine in the cytosol. glutamine synthetase (uaaGgla) (EC 6.3.1.2), encoded by 748224.3.peg.111.
- Undecaprenyl phosphate + UDP-N-acetylmuramoyl-L-alanyl-D-glutamyl-meso-2,6-diaminopimeloyl-D-alanyl-D-alanine → Undecaprenyl-diphospho-N-acetylmuramoyl-L-alanyl-D-glutamyl-meso-2,6-diaminopimeloyl-D-alanyl-D-alanine + UMP in the cytosol. phospho-N-acetylmuramoyl-pentapeptide-transferase (meso-2,6-diaminopimelate) (EC 2.7.8.13), encoded by 748224.3.peg.1264 or 748224.3.peg.1843.
- UDP-N-acetyl-alpha-D-glucosamine(2-) + Undecaprenyl-diphospho-N-acetylmuramoyl-L-alanyl-D-glutamyl-meso-2,6-diaminopimeloyl-D-alanyl-D-alanine → H+ + Undecaprenyl-diphospho-N-acetylmuramoyl-(N-acetylglucosamine)-L-ala-D-glu-meso-2,6-diaminopimeloyl-D-ala-D-ala + UDP in the cytosol. UDP-N-acetylglucosamine-N-acetylmuramyl-(pentapeptide)pyrophosphoryl-undecaprenol N-acetylglucosamine transferase (EC 2.4.1.227), encoded by 748224.3.peg.1844.
- ATP + Ammonium + Undecaprenyl-diphospho-N-acetylmuramoyl-(N-acetylglucosamine)-L-ala-D-glu-meso-2,6-diaminopimeloyl-D-ala-D-ala → ADP + H+ + phosphate + Undecaprenyl-diphospho-N-acetylmuramoyl-(N-acetylglucosamine)-L-alanyl-D-glutaminyl-meso-2,6-diaminopimeloyl-D-alanyl-D-alanine in the cytosol. glutamine synthetase (uaagmda) (EC 6.3.1.2), encoded by 748224.3.peg.111.
- Peptidoglycan polymer (n-1 subunits) + H+ + Undecaprenyl-diphospho-N-acetylmuramoyl-(N-acetylglucosamine)-L-ala-D-glu-meso-2,6-diaminopimeloyl-D-ala-D-ala → Peptidoglycan polymer (n subunits) + CO2 + Undecaprenyl diphosphate in the cytosol. Peptidoglycan subunit synthesis, encoded by 748224.3.peg.1374 or 748224.3.peg.2189 or 748224.3.peg.2469.
- H2O + Undecaprenyl diphosphate → H+ + phosphate + Undecaprenyl phosphate in the cytosol. undecaprenyl-diphosphatase (EC 3.6.1.27), encoded by 748224.3.peg.50.
- Peptidoglycan polymer (n-1 subunits) + Prenol-45n teichoic acid-glucose substituted ⇌ glycerol teichoic acid (n=45), linked, glucose substituted + Undecaprenyl phosphate in the cytosol. Teichoic acid glucose substituted export, encoded by 748224.3.peg.1766.
- Peptidoglycan polymer (n-1 subunits) + Prenol-45n teichoic acid ⇌ glycerol teichoic acid (n=45), linked, unsubstituted + Undecaprenyl phosphate in the cytosol. Teichoic acid unsubstituted export, encoded by 748224.3.peg.1766.
- Prenol-45n teichoic acid + 45 UDPglucose ⇌ 45 H+ + Prenol-45n teichoic acid-glucose substituted + 45 UDP in the cytosol. Polyglycerol-phosphate alpha-glucosyltransferase, no gene assigned.
- Acetyl-CoA + D-Glucosamine 1-phosphate → N-Acetyl-D-glucosamine 1-phosphate + CoA + H+ in the cytosol. glucosamine-1-phosphate N-acetyltransferase (EC 2.3.1.157), encoded by 748224.3.224_5_4.peg.
- ATP + Ammonium + Undecaprenyl-diphospho-N-acetylmuramoyl-(N-acetylglucosamine)-L-alanyl-D-glutamyl-L-lysyl-D-alanyl-D-alanine → ADP + H+ + phosphate + Undecaprenyl-diphospho-N-acetylmuramoyl-(N-acetylglucosamine)-L-alanyl-D-glutaminyl-L-lysyl-D-alanyl-D-alanine in the cytosol. glutamine synthetase (uaaAgld) (EC 6.3.1.2), encoded by 748224.3.peg.111.
- Glycerol 3-phosphate + fa6coa,Iso-C16:0 CoA Isohexadecanoyl-CoA ⇌ 1-hexadecanoyl-sn-glycerol 3-phosphate + CoA in the cytosol. Hexadecanoyl(palmitoyl)-glycerol-3-phosphate O-acyltransferase, encoded by 748224.3.peg.1894 and 748224.3.peg.2056.
- D-Glucosamine 1-phosphate ⇌ D-Glucosamine 6-phosphate in the cytosol. phosphoglucosamine mutase (EC 5.4.2.10), encoded by 748224.3.1610_3.peg or 748224.3.200_3.peg.
- Glycerol 3-phosphate + Stearoyl-CoA (n-C18:0CoA) → 1-octadecanoyl-sn-glycerol 3-phosphate + CoA in the cytosol. Stearoyl-glycerol-3-phosphate O-acyltransferase, encoded by 748224.3.peg.1894 and 748224.3.peg.2056.
- Glycerol 3-phosphate + Tetradecanoyl-CoA (n-C14:0CoA) ⇌ 1-tetradecanoyl-sn-glycerol 3-phosphate + CoA in the cytosol. Tetradecanoyl-CoA(myristoyl)-glycerol-3-phosphate O-acyltransferase, encoded by 748224.3.peg.1894 and 748224.3.peg.2056.
- dTDP-4-dehydro-6-deoxy-alpha-D-glucose(2-) → dTDP-4-dehydro-6-deoxy-L-mannose(2-) in the cytosol. DTDP-4-Dehydrorhamnose 3, 5-Epimerase (EC 5.1.3.13), encoded by 748224.3.peg.1764.
- H+ + NADPH + UDP-N-acetyl-3-O-(1-carboxyvinyl)-D-glucosamine → NADP+ + UDP-N-acetylmuramate in the cytosol. UDP-N-acetylenolpyruvoylglucosamine reductase (EC 1.1.1.158), encoded by 748224.3.peg.1254.
- L-alanine + ATP + UDP-N-acetylmuramate → ADP + H+ + phosphate + UDP-N-acetylmuramoyl-L-alanine in the cytosol. UDP-N-acetylmuramoyl-L-alanine synthetase (EC 6.3.2.8), encoded by 748224.3.peg.1755.
- ATP + D-Glutamate + UDP-N-acetylmuramoyl-L-alanine → ADP + H+ + phosphate + UDP-N-acetylmuramoyl-L-alanyl-D-glutamate in the cytosol. UDP-N-acetylmuramoyl-L-alanyl-D-glutamate synthetase (EC 6.3.2.9), encoded by 748224.3.peg.2434.
- meso-2,6-Diaminoheptanedioate + ATP + UDP-N-acetylmuramoyl-L-alanyl-D-glutamate → ADP + H+ + phosphate + UDP-N-acetylmuramoyl-L-alanyl-D-gamma-glutamyl-meso-2,6-diaminopimelate in the cytosol. UDP-N-acetylmuramoyl-L-alanyl-D-glutamyl-meso-2,6-diaminopimelate synthetase (EC 6.3.2.13), encoded by 748224.3.peg.1846.
- D-Alanyl-D-alanine + ATP + UDP-N-acetylmuramoyl-L-alanyl-D-gamma-glutamyl-meso-2,6-diaminopimelate → ADP + H+ + phosphate + UDP-N-acetylmuramoyl-L-alanyl-D-glutamyl-meso-2,6-diaminopimeloyl-D-alanyl-D-alanine in the cytosol. UDP-N-acetylmuramoyl-L-alanyl-D-glutamyl-meso-2,6-diaminopimeloyl-D-alanyl-D-alanine synthetase (EC 6.3.2.15), encoded by 748224.3.peg.1842.
- Farnesyl diphosphate + 8 Isopentenyl diphosphate → 8 Diphosphate + Undecaprenyl diphosphate in the cytosol. Undecaprenyl diphosphate synthase (EC 2.5.1.31), no gene assigned.